Pathway: Ubiquinone and other terpenoid-quinone biosynthesis - Artibeus jamaicensis (Jamaican fruit-eating bat)
KEGG pathway ajm00130
Organism: Artibeus jamaicensis (Jamaican fruit-eating bat) (Eukaryotes > Animals > Mammals > Chiroptera)
Projected from a reference pathway through KEGG orthologs, so not all of it need apply to this organism.
Class: Metabolism > Metabolism of cofactors and vitamins

Ubiquinone (UQ), also called coenzyme Q, and plastoquinone (PQ) are electron carriers in oxidative phosphorylation and photosynthesis, respectively. The quinoid nucleus of ubiquinone is derived from the shikimate pathway; 4-hydroxybenzoate is directly formed from chorismate in bacteria, while it can be formed from either chorismate or tyrosine in yeast. The following biosynthesis of terpenoid moiety involves reactions of prenylation, decarboxylation, and three hydroxylations alternating with three methylations. The order of these reactions are somewhat different between bacteria and yeast. Phylloquinone (vitamin K1), menaquinone (vitamin K2), and tocopherol (vitamin E) are fat-soluble vitamins. Phylloquinone is a compound present in all photosynthetic plants serving as a cofactor for photosystem I-mediated electron transport. Menaquinone is an obligatory component of the electron-transfer pathway in bacteria.

Ubiquinone biosynthesis, eukaryotes, 4-hydroxybenzoate + polyprenyl-PP => ubiquinone (module M00128, complete in this genome)
Step 1: 4-Hydroxybenzoate + all-trans-Polyprenyl diphosphate => 4-Hydroxy-3-polyprenylbenzoate. all-trans-Polyprenyl diphosphate + 4-Hydroxybenzoate <=> 4-Hydroxy-3-polyprenylbenzoate + Diphosphate (R05000, EC 2.5.1.39). Catalysed by 4-hydroxybenzoate polyprenyltransferase: COQ2 (119054616).
Step 2: 4-Hydroxy-3-polyprenylbenzoate => 3,4-Dihydroxy-5-polyprenylbenzoate. 4-Hydroxy-3-polyprenylbenzoate + 2 Reduced [2Fe-2S] ferredoxin + Oxygen + 2 H+ <=> 3,4-Dihydroxy-5-polyprenylbenzoate + 2 Oxidized [2Fe-2S] ferredoxin + H2O (R08770, EC 1.14.15.45). Catalysed by 4-hydroxy-3-polyprenylbenzoate 5-hydroxylase / 2-methoxy-6-polyprenylphenol 4-hydroxylase: COQ6 (119036255).
Step 3: 3,4-Dihydroxy-5-polyprenylbenzoate => 3-Methoxy-4-hydroxy-5-polyprenylbenzoate. 3,4-Dihydroxy-5-polyprenylbenzoate + S-Adenosyl-L-methionine <=> 3-Methoxy-4-hydroxy-5-polyprenylbenzoate + S-Adenosyl-L-homocysteine (R08771, EC 2.1.1.114). Catalysed by polyprenyldihydroxybenzoate methyltransferase / 3-demethylubiquinol 3-O-methyltransferase: COQ3 (119049487).
Step 4: 3-Methoxy-4-hydroxy-5-polyprenylbenzoate => 2-Polyprenyl-6-methoxyphenol. 3-Methoxy-4-hydroxy-5-polyprenylbenzoate <=> 2-Polyprenyl-6-methoxyphenol + CO2 (R08772, EC 4.1.1.130). Catalysed by 4-hydroxy-3-methoxy-5-polyprenylbenzoate decarboxylase: COQ4 (119054031).
Step 5: 2-Polyprenyl-6-methoxyphenol => 2-Methoxy-6-all-trans-polyprenyl-1,4-benzoquinol. 2-Polyprenyl-6-methoxyphenol + 2 Reduced [2Fe-2S] ferredoxin + Oxygen + 2 H+ <=> 2-Methoxy-6-all-trans-polyprenyl-1,4-benzoquinol + 2 Oxidized [2Fe-2S] ferredoxin + H2O (R13426, EC 1.14.15.46). Catalysed by 4-hydroxy-3-polyprenylbenzoate 5-hydroxylase / 2-methoxy-6-polyprenylphenol 4-hydroxylase: COQ6.
Step 6: 2-Methoxy-6-all-trans-polyprenyl-1,4-benzoquinol => 5-Methoxy-2-methyl-3-(all-trans-polyprenyl)benzene-1,4-diol. S-Adenosyl-L-methionine + 2-Methoxy-6-all-trans-polyprenyl-1,4-benzoquinol <=> S-Adenosyl-L-homocysteine + 5-Methoxy-2-methyl-3-(all-trans-polyprenyl)benzene-1,4-diol (R09737, EC 2.1.1.201). Catalysed by 2-methoxy-6-polyprenyl-1,4-benzoquinol methylase: COQ5 (119057432).
Step 7: 5-Methoxy-2-methyl-3-(all-trans-polyprenyl)benzene-1,4-diol <=> 2-Polyprenyl-3-methyl-6-methoxy-1,4-benzoquinone. Reaction R13456. No gene is listed for this step.
Step 8: 2-Polyprenyl-3-methyl-6-methoxy-1,4-benzoquinone => 2-Polyprenyl-3-methyl-5-hydroxy-6-methoxy-1,4-benzoquinone. 2-Polyprenyl-3-methyl-6-methoxy-1,4-benzoquinone + NADH + Oxygen <=> 2-Polyprenyl-3-methyl-5-hydroxy-6-methoxy-1,4-benzoquinone + NAD+ + H2O (R13408, EC 1.14.13.253). Catalysed by 3-demethoxyubiquinone 3-hydroxylase (NADH): COQ7 (119055044).
Step 9: 2-Polyprenyl-3-methyl-5-hydroxy-6-methoxy-1,4-benzoquinone <=> Ubiquinone. 2-Polyprenyl-3-methyl-5-hydroxy-6-methoxy-1,4-benzoquinone + S-Adenosyl-L-methionine <=> Ubiquinone + S-Adenosyl-L-homocysteine (R08781, EC 2.1.1.64). Catalysed by polyprenyldihydroxybenzoate methyltransferase / 3-demethylubiquinol 3-O-methyltransferase: COQ3.

Further reactions
- 5-Methoxy-2-methyl-3-(all-trans-polyprenyl)benzene-1,4-diol => 3-Demethylubiquinol. 5-Methoxy-2-methyl-3-(all-trans-polyprenyl)benzene-1,4-diol + Reduced acceptor + Oxygen <=> 3-Demethylubiquinol + Acceptor + H2O (R12067, EC 1.14.99.60). Catalysed by 3-demethoxyubiquinol 3-hydroxylase: COQ7.
- Phylloquinol => Vitamin K1 epoxide. Gla protein + Vitamin K1 epoxide + H2O <=> Gla protein precursor + Phylloquinol + CO2 + Oxygen (R05144, EC 4.1.1.90). Catalysed by vitamin K-dependent gamma-carboxylase: GGCX (119059873).
- Vitamin K1 epoxide => Phylloquinone. Phylloquinone + Oxidized dithiothreitol + H2O <=> Vitamin K1 epoxide + Dithiothreitol (R03511, EC 1.17.4.4). Catalysed by vitamin-K-epoxide reductase (warfarin-sensitive): VKORC1 (119041138), VKORC1L1 (119055020).
- Phylloquinone => Phylloquinol. Phylloquinone + NADH + H+ <=> Phylloquinol + NAD+ (R03816, EC 1.6.5.2). Catalysed by NAD(P)H dehydrogenase (quinone): NQO1 (119061942).
- Links 2-Polyprenyl-3-methyl-6-methoxy-1,4-benzoquinone and 2-Polyprenyl-3-methyl-5-hydroxy-6-methoxy-1,4-benzoquinone. 2-Polyprenyl-3-methyl-6-methoxy-1,4-benzoquinone + Reduced acceptor + Oxygen <=> 2-Polyprenyl-3-methyl-5-hydroxy-6-methoxy-1,4-benzoquinone + Acceptor + H2O (R08775, EC 1.14.13.-). Catalysed by 3-demethoxyubiquinol 3-hydroxylase: COQ7.
- Menaquinol => 2,3-Epoxymenaquinone. 2,3-Epoxymenaquinone + Gla protein + H2O <=> Menaquinol + Gla protein precursor + CO2 + Oxygen (R09991, EC 4.1.1.90). Catalysed by vitamin K-dependent gamma-carboxylase: GGCX.
- 2,3-Epoxymenaquinone => Menaquinone. 2,3-Epoxymenaquinone + Dithiothreitol <=> Menaquinone + Oxidized dithiothreitol + H2O (R09992, EC 1.17.4.4). Catalysed by vitamin-K-epoxide reductase (warfarin-sensitive): VKORC1, VKORC1L1.
- Menaquinone => Menaquinol. Menaquinone + H+ + NADH <=> Menaquinol + NAD+ (R02964, EC 1.6.5.2). Catalysed by NAD(P)H dehydrogenase (quinone): NQO1.
- L-Tyrosine => 3-(4-Hydroxyphenyl)pyruvate. L-Tyrosine + 2-Oxoglutarate <=> 3-(4-Hydroxyphenyl)pyruvate + L-Glutamate (R00734, EC 2.6.1.5). Catalysed by tyrosine aminotransferase: TAT (119063105), 119065886.
- 3-(4-Hydroxyphenyl)pyruvate => Homogentisate. 3-(4-Hydroxyphenyl)pyruvate + Oxygen <=> Homogentisate + CO2 (R02521, EC 1.13.11.27). Catalysed by 4-hydroxyphenylpyruvate dioxygenase: HPD (119060752).
- 2-Hexaprenyl-3-methyl-5-hydroxy-6-methoxy-1,4-benzoquinone => Ubiquinone. 2-Hexaprenyl-3-methyl-5-hydroxy-6-methoxy-1,4-benzoquinone + S-Adenosyl-L-methionine <=> Ubiquinone-6 + S-Adenosyl-L-homocysteine (R02175, EC 2.1.1.64). Catalysed by polyprenyldihydroxybenzoate methyltransferase / 3-demethylubiquinol 3-O-methyltransferase: COQ3.
- S-Adenosyl-L-methionine + 3-Demethylubiquinone-9 <=> S-Adenosyl-L-homocysteine + Ubiquinone-9 (R07235, EC 2.1.1.64). Catalysed by polyprenyldihydroxybenzoate methyltransferase / 3-demethylubiquinol 3-O-methyltransferase: COQ3.
- 2-Polyprenyl-6-methoxyphenol + Oxygen <=> 2-Polyprenyl-6-methoxy-1,4-benzoquinone + H2O (R08773, EC 1.14.13.-). Catalysed by 4-hydroxy-3-polyprenylbenzoate 5-hydroxylase / 2-methoxy-6-polyprenylphenol 4-hydroxylase: COQ6.
- 2-Polyprenyl-6-methoxy-1,4-benzoquinone + S-Adenosyl-L-methionine <=> 2-Polyprenyl-3-methyl-6-methoxy-1,4-benzoquinone + S-Adenosyl-L-homocysteine (R08774). Catalysed by 2-methoxy-6-polyprenyl-1,4-benzoquinol methylase: COQ5.

Modules complete in this genome
- Ubiquinone biosynthesis, eukaryotes, 4-hydroxybenzoate + polyprenyl-PP => ubiquinone (M00128)
